Methane metabolism - Janibacter limosus
KEGG pathway jli00680
Organism: Janibacter limosus (Prokaryotes > Bacteria > Actinomycetota > Janibacter)
Projected from a reference pathway through KEGG orthologs, so not all of it need apply to this organism.
Only part of this genome's gene assignments is listed here.
Class: Metabolism > Energy metabolism

[Serine biosynthesis, glycerate-3P => serine (module M00020, complete in this genome)]
Step 1: 3-Phospho-D-glycerate => 3-Phosphonooxypyruvate. 3-Phospho-D-glycerate + NAD+ <=> 3-Phosphonooxypyruvate + NADH + H+ (R01513, EC 1.1.1.95). Catalysed by D-3-phosphoglycerate dehydrogenase / 2-oxoglutarate reductase: EXU32_02415.
Step 2: 3-Phosphonooxypyruvate => O-Phospho-L-serine. O-Phospho-L-serine + 2-Oxoglutarate <=> 3-Phosphonooxypyruvate + L-Glutamate (R04173, EC 2.6.1.52). Catalysed by phosphoserine aminotransferase: EXU32_13030.
Step 3: O-Phospho-L-serine => L-Serine. O-Phospho-L-serine + H2O <=> L-Serine + Orthophosphate (R00582, EC 3.1.3.3). Catalysed by phosphoserine phosphatase: serB (EXU32_06230).

[Further reactions]
  Glycine => L-Serine. 5,10-Methylenetetrahydrofolate + Glycine + H2O <=> Tetrahydrofolate + L-Serine (R00945, EC 2.1.2.1). Catalysed by glycine hydroxymethyltransferase: EXU32_10595.
  2-Phospho-D-glycerate <=> Phosphoenolpyruvate. 2-Phospho-D-glycerate <=> Phosphoenolpyruvate + H2O (R00658, EC 4.2.1.11). Catalysed by enolase 1/2/3: EXU32_02165.
  Oxaloacetate => (S)-Malate. (S)-Malate + NAD+ <=> Oxaloacetate + NADH + H+ (R00342, EC 1.1.1.37). Catalysed by malate dehydrogenase: EXU32_02665.
  L-Malyl-CoA => Glyoxylate. L-Malyl-CoA <=> Acetyl-CoA + Glyoxylate (R00473, EC 4.1.3.24). Catalysed by malyl-CoA/(S)-citramalyl-CoA lyase: EXU32_11365.
  Acetate <=> Acetyl-CoA. ATP + Acetate + CoA <=> AMP + Diphosphate + Acetyl-CoA (R00235, EC 6.2.1.1). Catalysed by acetyl-CoA synthetase: acs (EXU32_01330), EXU32_04315.
  (2S)-Lactyl-2-diphospho-5'-guanosine + 7,8-Didemethyl-8-hydroxy-5-deazariboflavin => Coenzyme F420-0. 7,8-Didemethyl-8-hydroxy-5-deazariboflavin + (2S)-Lactyl-2-diphospho-5'-guanosine <=> Coenzyme F420-0 + GMP (R09398, EC 2.7.8.28). Catalysed by LPPG:FO 2-phospho-L-lactate transferase: EXU32_03175.
  (2R)-3-Sulfolactate => 3-Sulfopyruvate. (2R)-3-Sulfolactate + NAD+ <=> 3-Sulfopyruvate + NADH + H+ (R07136, EC 1.1.1.37). Catalysed by malate dehydrogenase: EXU32_02665.
  Glycerone phosphate <=> D-Fructose 1,6-bisphosphate. D-Fructose 1,6-bisphosphate <=> Glycerone phosphate + D-Glyceraldehyde 3-phosphate (R01068, EC 4.1.2.13). Catalysed by fructose-bisphosphate aldolase, class II: fbaA (EXU32_14260).
  D-Fructose 1,6-bisphosphate => D-Fructose 6-phosphate. D-Fructose 1,6-bisphosphate + H2O <=> D-Fructose 6-phosphate + Orthophosphate (R00762, EC 3.1.3.11). Catalysed by fructose-1,6-bisphosphatase II: glpX (EXU32_11830).
  L-Serine => 5,10-Methylenetetrahydromethanopterin. L-Serine + 5,6,7,8-Tetrahydromethanopterin <=> 5,10-Methylenetetrahydromethanopterin + Glycine + H2O (R09099, EC 2.1.2.1). Catalysed by glycine hydroxymethyltransferase: EXU32_10595.
  2-Phospho-D-glycerate <=> 3-Phospho-D-glycerate (R01518, EC 5.4.2.11). Catalysed by 2,3-bisphosphoglycerate-dependent phosphoglycerate mutase: EXU32_13810; 2,3-bisphosphoglycerate-dependent phosphoglycerate mutase: EXU32_09375.
  Enolpyruvoyl-2-diphospho-5'-guanosine + 7,8-Didemethyl-8-hydroxy-5-deazariboflavin => Dehydro coenzyme F420-0. Enolpyruvoyl-2-diphospho-5'-guanosine + 7,8-Didemethyl-8-hydroxy-5-deazariboflavin <=> GMP + Dehydro coenzyme F420-0 (R12648, EC 2.7.8.28). Catalysed by LPPG:FO 2-phospho-L-lactate transferase: EXU32_03175.
  Formate => CO2. Formate + NAD+ <=> H+ + CO2 + NADH (R00519, EC 1.17.1.9). Catalysed by formate dehydrogenase major subunit: EXU32_16810.
  Formaldehyde => Formate. Formaldehyde + NAD+ + H2O <=> Formate + NADH + H+ (R00604, EC 1.2.1.46). Catalysed by glutathione-independent formaldehyde dehydrogenase: EXU32_15935.

[Modules complete in this genome]
  Serine biosynthesis, glycerate-3P => serine (M00020)
